TRNA-queuosine biosynthesis in Caproicibacterium amylolyticum

Class: tRNA modification. Proteins placed by automatic annotation (unreviewed entries).

Member: tRNA-guanosine(34) preQ1 transglycosylase (EC 2.4.2.29). Genes: tgt (H6X83_06720, A0A7G9WKS2)
  7-aminomethyl-7-carbaguanine + guanosine(34) in tRNA = 7-aminomethyl-7-carbaguanosine(34) in tRNA + guanine [RHEA:24104]
Member: S-adenosylmethionine:tRNA ribosyltransferase-isomerase (EC 2.4.99.17). Genes: queA (H6X83_06725, A0A7G9WKS3)
  7-aminomethyl-7-carbaguanosine(34) in tRNA + S-adenosyl-L-methionine = epoxyqueuosine(34) in tRNA + adenine + L-methionine + 2 H(+) [RHEA:32155]
Member: epoxyqueuosine reductase (EC 1.17.99.6). Genes: queH (H6X83_00215, A0A7G9WHH0)
  epoxyqueuosine(34) in tRNA + AH2 = queuosine(34) in tRNA + A + H2O [RHEA:32159]
